Regulon: Manes.13G107400 targets
Species: Manihot esculenta
Database: PlantRegMap
Method: promoter motif matches that lie in conserved elements or pass the FunTFBS conservation filter

Targets with a functional binding site (FunTFBS) (8):
Manes.02G011500, Manes.07G026800, Manes.09G153400, Manes.12G140500, Manes.12G151400, Manes.14G078100, Manes.15G032700, Manes.15G118300

Targets with a motif in a conserved element (28):
Manes.01G025900, Manes.02G018700, Manes.02G180000, Manes.02G216200, Manes.03G019400, Manes.03G042600, Manes.03G194800, Manes.05G006800, Manes.05G085700, Manes.05G101400, Manes.05G120700, Manes.05G126900, Manes.05G181100, Manes.05G184000, Manes.06G168600, Manes.07G126600, Manes.08G107000, Manes.09G060200, Manes.10G048200, Manes.10G097200, Manes.12G030400, Manes.12G104100, Manes.15G098800, Manes.15G129600, Manes.16G060000,
Manes.17G065000, Manes.17G077200, Manes.18G002200
